MapMan bin: Phytohormone action > brassinosteroid > perception and signal transduction > protein phosphatase (BSU/BSL)
Species: Acer truncatum
Database: MapMan bin assignment (PLAZA 5.0)
Identifier: 11.3.2.2
Parent bin: Phytohormone action > brassinosteroid > perception and signal transduction

Genes assigned to this bin (2):
- Atru.chr3.3100
- Atru.chr5.1300
